EMBL GEMs Methylosarcina fibrata AML C10: Histidine metabolism
Organism: Methylosarcina fibrata AML C10
9 reactions and 13 genes.
The model file names no subsystems; reactions are grouped by the subsystem or pathway that their identifiers have in BiGG, VMH, KEGG or MetaCyc, so a group may be only a fragment of its pathway.

reaction | equation | compartment | EC | gene rule | PMID
Histidinol-phosphatase | H2O + L-Histidinol phosphate -> L-Histidinol + Phosphate | cytosol | 3.1.3.15 | WP_020562339.1 or WP_020564695.1 | -
Histidinol dehydrogenase | H2O + L-Histidinol + 2 NAD+ -> 3 H+ + L-Histidine + 2 NADH | cytosol | 1.1.1.23 | WP_020564986.1 | -
Phosphoribosylpyrophosphate synthetase | ATP + Alpha-D-Ribose 5-phosphate <-> AMP + H+ + 5-Phospho-alpha-D-ribose 1-diphosphate | cytosol | 2.7.6.1 | WP_020562721.1 or WP_026223768.1 | -
ATP phosphoribosyltransferase | ATP + 5-Phospho-alpha-D-ribose 1-diphosphate -> Diphosphate + 1-(5-Phosphoribosyl)-ATP | cytosol | 2.4.2.17 | WP_020564987.1 | -
Phosphoribosyl-ATP pyrophosphatase | H2O + 1-(5-Phosphoribosyl)-ATP -> H+ + Diphosphate + 1-(5-Phosphoribosyl)-AMP | cytosol | 3.6.1.31 | WP_020561659.1 | -
Phosphoribosyl-AMP cyclohydrolase | H2O + 1-(5-Phosphoribosyl)-AMP -> 1-(5-Phosphoribosyl)-5-[(5-phosphoribosylamino)methylideneamino]imidazole-4-carboxamide | cytosol | 3.5.4.19 | WP_020561660.1 | -
1-(5-phosphoribosyl)-5-[(5-phosphoribosylamino)methylideneamino)imidazole-4-carboxamide isomerase | 1-(5-Phosphoribosyl)-5-[(5-phosphoribosylamino)methylideneamino]imidazole-4-carboxamide <-> 5-[(5-phospho-1-deoxyribulos-1-ylamino)methylideneamino]-1-(5-phosphoribosyl)imidazole-4-carboxamide | cytosol | 5.3.1.16 | WP_020561662.1 or WP_020562573.1 | -
Imidazole-glycerol-3-phosphate synthase | L-Glutamine + 5-[(5-phospho-1-deoxyribulos-1-ylamino)methylideneamino]-1-(5-phosphoribosyl)imidazole-4-carboxamide -> 5-Amino-1-(5-Phospho-D-ribosyl)imidazole-4-carboxamide + D-erythro-1-(Imidazol-4-yl)glycerol 3-phosphate + L-Glutamate + H+ | cytosol | 4.1.3.- | WP_020561661.1 and WP_026223250.1 | -
Imidazoleglycerol-phosphate dehydratase | D-erythro-1-(Imidazol-4-yl)glycerol 3-phosphate -> H2O + 3-(Imidazol-4-yl)-2-oxopropyl phosphate | cytosol | 4.2.1.19 | WP_020561664.1 | -

Genes: WP_020564987.1, WP_020564986.1, WP_020562339.1, WP_020564695.1, WP_020561661.1, WP_026223250.1, WP_020561664.1, WP_020561660.1, WP_020561659.1, WP_020561662.1, WP_020562573.1, WP_020562721.1, WP_026223768.1